GDP-L-fucose biosynthesis II (from L-fucose)

Organism: Solanum pennellii
Source: SpennelliiCyc enzyme list, placed on PMN pathways by enzyme name (computationally predicted pathway/genome database)

Identifier: PWY-6
Synonyms: GDP-L-fucose biosynthesis (salvage pathway)
Pathway class: GDP-sugar Biosynthesis
Evidence in the reference record: author statement, experimental
References: PMID 5704313

Summary (from the reference record of this pathway):
General Information: L-Fucose is an important monosaccharide found in a diverse array of organisms. It is a carbohydrate component of bacterial lipopolysaccharides, mammalian and plant glycoproteins (such as the human antigenic glycoproteins or glycolipids of erythrocyte membranes) and various plant cell wall polysaccharides. It is found in xyloglucans and rhamnogalacturonans I and II. Fucosylation is performed by fucosyltransferases which require the activated form GDP-L-fucose (GDP-Fuc) as the donor substrate. The formation of UDP-Fuc occurs via two routes: a) a salvage pathway leading to the formation of UDP-Fuc from free L-fucose (this pathway), and b) a de novo synthesis route from GDP-D-mannose (GDP-L-fucose biosynthesis I (from GDP-D-mannose)). In plants, biosynthesis of GDP-L-fucose is thought to occur mainly through de novo synthesis. The primary role of the sugar salvage pathways is presumed to be in the recycling of sugars derived from the turnover of macromolecules such as polysaccharides, galactolipids and proteoglycans, which have sugar components. Although the presence of GDP-L-fucose pyrophosphorylase activity in sycamore cell cultures and corn roots has been suggested [PMID 5704313, 646802] no enzyme of this pathway have yet been described in plants.

Reaction steps:
1. L-fucopyranose + ATP => β-L-fucose 1-phosphate + ADP + H+ (EC 2.7.1.52; FUCOKINASE-RXN)
   enzyme: L-fucokinase, encoded by Sopen01g039890
2. H+ + β-L-fucose 1-phosphate + GTP => GDP-β-L-fucose + diphosphate (EC 2.7.7.30; 2.7.7.30-RXN)
   enzyme: GDP-L-fucose pyrophosphorylase, encoded by Sopen01g039890, Sopen01g039900

Genes (2): Sopen01g039890, Sopen01g039900
